Nucleotide excision repair - Candidatus Woesearchaeota archaeon NC_groundwater_85_Ag_S-0.1um_31_13
KEGG pathway war03420
Organism: Candidatus Woesearchaeota archaeon NC_groundwater_85_Ag_S-0.1um_31_13 (Prokaryotes > Archaea > Woesearchaeota > unclassified Woesearchaeota)
Projected from a reference pathway through KEGG orthologs, so not all of it need apply to this organism.
Only part of this genome's gene assignments is listed here.
Class: Genetic Information Processing > Replication and repair

[Genes]
* pcn (HYS32_02500): proliferating cell nuclear antigen [K04802]
